# Methane metabolism - Metallumcola ferriviriculae
KEGG pathway dbc00680
Organism: Metallumcola ferriviriculae (Prokaryotes > Bacteria > Clostridia > Metallumcola)
Genes are placed on KEGG's reference pathway by orthology. The organism may not use every step.
Only part of this genome's gene assignments is listed here.
Class: Metabolism > Energy metabolism

## Serine biosynthesis, glycerate-3P => serine (module M00020, complete in this genome)
1. 3-Phospho-D-glycerate => 3-Phosphonooxypyruvate. 3-Phospho-D-glycerate + NAD+ <=> 3-Phosphonooxypyruvate + NADH + H+ (R01513, EC 1.1.1.95). Catalysed by D-3-phosphoglycerate dehydrogenase / 2-oxoglutarate reductase: serA (MFMK1_000315).
2. 3-Phosphonooxypyruvate => O-Phospho-L-serine. O-Phospho-L-serine + 2-Oxoglutarate <=> 3-Phosphonooxypyruvate + L-Glutamate (R04173, EC 2.6.1.52). Catalysed by phosphoserine aminotransferase: serC (MFMK1_003176).
3. O-Phospho-L-serine => L-Serine. O-Phospho-L-serine + H2O <=> L-Serine + Orthophosphate (R00582, EC 3.1.3.3). Catalysed by phosphoserine phosphatase: cobC (MFMK1_002854).

## Methanogenesis, methylamine/dimethylamine/trimethylamine => methane (module M00563, partly present)
1. Methylamine => 2-(Methylthio)ethanesulfonate. Reaction R09998.
2. New starting compound: Dimethylamine => 2-(Methylthio)ethanesulfonate. Dimethylamine + Coenzyme M <=> 2-(Methylthio)ethanesulfonate + Methylamine (R09999, EC 2.1.1.247, 2.1.1.249). Catalysed by dimethylamine corrinoid protein: MFMK1_003234.
3. New starting compound: Trimethylamine => 2-(Methylthio)ethanesulfonate. Reaction R09124.
4. 2-(Methylthio)ethanesulfonate + Coenzyme B => Methane + Coenzyme M 7-mercaptoheptanoylthreonine-phosphate heterodisulfide. Reaction R04541.
5. Coenzyme M 7-mercaptoheptanoylthreonine-phosphate heterodisulfide => Coenzyme B. Coenzyme B + Coenzyme M + 2 Oxidized ferredoxin <=> Coenzyme M 7-mercaptoheptanoylthreonine-phosphate heterodisulfide + 2 Reduced ferredoxin + 2 H+ (R11931, EC 1.8.7.3). Catalysed by heterodisulfide reductase subunit A2: MFMK1_001754; heterodisulfide reductase subunit B2: MFMK1_001753; heterodisulfide reductase subunit C2: MFMK1_002337. Alternatively: Coenzyme M 7-mercaptoheptanoylthreonine-phosphate heterodisulfide + Dihydromethanophenazine <=> Coenzyme B + Coenzyme M + Methanophenazine (R04540, EC 1.8.98.1). Catalysed by heterodisulfide reductase subunit D: MFMK1_003223; heterodisulfide reductase subunit E: MFMK1_003224. Alternatively: Coenzyme B + Coenzyme M + 2 Coenzyme F420 + 2 Reduced ferredoxin + 2 H+ <=> Coenzyme M 7-mercaptoheptanoylthreonine-phosphate heterodisulfide + 2 Reduced coenzyme F420 + 2 Oxidized ferredoxin (R11928, EC 1.8.98.4). Catalysed by heterodisulfide reductase subunit A2: MFMK1_001754; heterodisulfide reductase subunit B2: MFMK1_001753; heterodisulfide reductase subunit C2: MFMK1_002337. Alternatively: Coenzyme B + Coenzyme M + 2 Reduced ferredoxin + 2 H+ <=> Coenzyme M 7-mercaptoheptanoylthreonine-phosphate heterodisulfide + 2 Oxidized ferredoxin + 2 Hydrogen (R11943, EC 1.8.98.5). Catalysed by heterodisulfide reductase subunit A2: MFMK1_001754; heterodisulfide reductase subunit B2: MFMK1_001753; heterodisulfide reductase subunit C2: MFMK1_002337. Alternatively: Coenzyme B + Coenzyme M + 2 Reduced ferredoxin + 2 CO2 + 2 H+ <=> Coenzyme M 7-mercaptoheptanoylthreonine-phosphate heterodisulfide + 2 Oxidized ferredoxin + 2 Formate (R11944, EC 1.8.98.6). Catalysed by heterodisulfide reductase subunit A2: MFMK1_001754; heterodisulfide reductase subunit B2: MFMK1_001753; heterodisulfide reductase subunit C2: MFMK1_002337; formate dehydrogenase (coenzyme F420) alpha subunit: fdhF (MFMK1_001222).

## Further reactions
  2-Phospho-D-glycerate <=> Phosphoenolpyruvate. 2-Phospho-D-glycerate <=> Phosphoenolpyruvate + H2O (R00658, EC 4.2.1.11). Catalysed by enolase 1/2/3: eno (MFMK1_000745).
  Acetate <=> Acetyl-CoA. ATP + Acetate + CoA <=> AMP + Diphosphate + Acetyl-CoA (R00235, EC 6.2.1.1). Catalysed by acetyl-CoA synthetase: MFMK1_002098.
  Phosphoenolpyruvate => (2R)-O-Phospho-3-sulfolactate. (2R)-O-Phospho-3-sulfolactate <=> Sulfite + Phosphoenolpyruvate (R07476, EC 4.4.1.19). Catalysed by phosphosulfolactate synthase: MFMK1_000411.
  D-Fructose 1,6-bisphosphate => D-Fructose 6-phosphate. D-Fructose 1,6-bisphosphate + H2O <=> D-Fructose 6-phosphate + Orthophosphate (R00762, EC 3.1.3.11). Catalysed by fructose-1,6-bisphosphatase II: glpX (MFMK1_000596).
  D-Fructose 6-phosphate => D-Fructose 1,6-bisphosphate. ATP + D-Fructose 6-phosphate <=> ADP + D-Fructose 1,6-bisphosphate (R00756, EC 2.7.1.11). Catalysed by 6-phosphofructokinase 1: pfkA (MFMK1_003186).
  Methanol => 2-(Methylthio)ethanesulfonate. Methanol + Coenzyme M <=> 2-(Methylthio)ethanesulfonate + H2O (R09098, EC 2.1.1.246). Catalysed by [methyl-Co(III) methanol/glycine betaine-specific corrinoid protein]:coenzyme M methyltransferase: MFMK1_003229.
  CO2 <=> CO. CO + H2O + 2 Oxidized ferredoxin <=> CO2 + 2 Reduced ferredoxin + 2 H+ (R07157, EC 1.2.7.4). Catalysed by anaerobic carbon-monoxide dehydrogenase iron sulfur subunit: MFMK1_003127; anaerobic carbon-monoxide dehydrogenase catalytic subunit: cooS (MFMK1_000383), cooS (MFMK1_001371), cooS (MFMK1_002344), cooS (MFMK1_002513).
  2-Phospho-D-glycerate <=> 3-Phospho-D-glycerate (R01518, EC 5.4.2.12). Catalysed by 2,3-bisphosphoglycerate-independent phosphoglycerate mutase: gpmI (MFMK1_000744).
  Formate => CO2. Formate + NAD+ <=> H+ + CO2 + NADH (R00519, EC 1.17.1.9). Catalysed by formate dehydrogenase subunit gamma: MFMK1_002258.
  Formate => CO2. Formate + Coenzyme F420 <=> CO2 + Reduced coenzyme F420 (R10797, EC 1.17.98.3). Catalysed by formate dehydrogenase (coenzyme F420) alpha subunit: fdhF.
  (R)-(Homo)2-citrate => cis-(Homo)2-aconitate. (R)-(Homo)2-citrate <=> cis-(Homo)2-aconitate + H2O (R10392, EC 4.2.1.114). Catalysed by methanogen homoaconitase large subunit: MFMK1_002474.
  cis-(Homo)2-aconitate => (-)-threo-Iso(homo)2-citrate. cis-(Homo)2-aconitate + H2O <=> (-)-threo-Iso(homo)2-citrate (R10393, EC 4.2.1.114). Catalysed by methanogen homoaconitase large subunit: MFMK1_002474.
  (R)-(Homo)3-citrate => cis-(Homo)3-aconitate. (R)-(Homo)3-citrate <=> cis-(Homo)3-aconitate + H2O (R10395, EC 4.2.1.114). Catalysed by methanogen homoaconitase large subunit: MFMK1_002474.
  cis-(Homo)3-aconitate => (-)-threo-Iso(homo)3-citrate. cis-(Homo)3-aconitate + H2O <=> (-)-threo-Iso(homo)3-citrate (R10396, EC 4.2.1.114). Catalysed by methanogen homoaconitase large subunit: MFMK1_002474.

## Modules complete in this genome
  Serine biosynthesis, glycerate-3P => serine (M00020)
